A KEGG organism pathway
Organism: Burkholderia multivorans ATCC 17616 (Tohoku) (Prokaryotes > Bacteria > Betaproteobacteria > Burkholderia)
Derived from the reference map by orthology, which does not show that the pathway is active here.

## Reaction sequence 1
(1) D-Glucose 1-phosphate => dTDP-glucose. dTTP + D-Glucose 1-phosphate <=> Diphosphate + dTDP-glucose (R02328, EC 2.7.7.24). Catalysed by glucose-1-phosphate thymidylyltransferase: rfbA (BMULJ_00640).
(2) dTDP-glucose => dTDP-4-oxo-6-deoxy-D-glucose. dTDP-glucose <=> dTDP-4-oxo-6-deoxy-D-glucose + H2O (R06513, EC 4.2.1.46). Catalysed by dTDP-glucose 4,6-dehydratase: rfbB (BMULJ_00641).
(3) dTDP-4-oxo-6-deoxy-D-glucose <=> dTDP-4-dehydro-beta-L-rhamnose (R06514, EC 5.1.3.13). Catalysed by dTDP-4-dehydrorhamnose 3,5-epimerase: rfbC (BMULJ_00639).
(4) dTDP-4-dehydro-beta-L-rhamnose => dTDP-L-rhamnose. dTDP-L-rhamnose + NADP+ <=> dTDP-4-dehydro-beta-L-rhamnose + NADPH + H+ (R02777, EC 1.1.1.133). Catalysed by dTDP-4-dehydrorhamnose reductase: rfbD (BMULJ_00638), rfbD (BMULJ_05482).

## Compounds on the reference map, across all species
D-Glucose 1-phosphate; dTDP-4-dehydro-beta-L-rhamnose; dTDP-glucose; dTDP-6-deoxy-beta-L-talose; dTDP-L-rhamnose; dTDP-4-amino-4,6-dideoxy-D-glucose; dTDP-D-glucuronate; dTDP-3,4-dioxo-2,6-dideoxy-D-glucose; dTDP-D-fucose; dTDP-4-dimethylamino-4,6-dideoxy-5-C-methyl-D-allose; dTDP-4-oxo-5-C-methyl-L-rhamnose; dTDP-4-amino-4,6-dideoxy-5-C-methyl-D-allose; dTDP-4-oxo-6-deoxy-D-glucose; dTDP-3-oxo-6-deoxy-D-glucose; dTDP-3-oxo-4,6-dideoxy-D-glucose; dTDP-3-amino-3,4,6-trideoxy-D-glucose; dTDP-D-desosamine; dTDP-6-deoxy-D-allose; dTDP-3-methyl-4-oxo-2,6-dideoxy-L-allose; dTDP-L-mycarose; Maltol; dTDP-L-megosamine; dTDP-L-olivose; dTDP-L-oleandrose; dTDP-4-oxo-2,6-dideoxy-D-glucose; dTDP-3-amino-3,6-dideoxy-D-glucose; dTDP-4-oxo-6-deoxy-D-allose; dTDP-4-oxo-2,6-dideoxy-L-mannose; dTDP-4-oxo-2,6-dideoxy-D-allose; dTDP-D-mycaminose; dTDP-3-amino-2,3,6-trideoxy-4-keto-D-glucose; dTDP-5-dimethyl-L-lyxose; dTDP-3-oxo-2,6-dideoxy-D-glucose; dTDP-2,6-dideoxy-D-kanosamine; dTDP-D-angolosamine; dTDP-4-oxo-2,3,6-trideoxy-D-glucose; dTDP-4-amino-2,3,4,6-tetradeoxy-D-glucose; dTDP-D-forosamine; dTDP-3-methyl-4-oxo-2,6-dideoxy-D-glucose; dTDP-3-amino-3,6-dideoxy-alpha-D-galactopyranose; dTDP-3-dimethylamino-3,6-dideoxy-alpha-D-galactopyranose; dTDP-3-dehydro-6-deoxy-alpha-D-galactopyranose; dTDP-3-acetamido-3,6-dideoxy-alpha-D-galactopyranose; dTDP-alpha-D-fucofuranose; dTDP-3-O-methyl-4-oxo-2,6-dideoxy-L-mannose; dTDP-3-N,N-dimethylamino-2,3,6-trideoxy-4-keto-D-glucose; dTDP-3-N,N-dimethylamino-4-oxo-2,3,6-trideoxy-L-allose; dTDP-4-hydroxyamino-4,6-dideoxy-alpha-D-glucose; dTDP-4-deoxy-4-thio-alpha-D-digitoxose; dTDP-3-O-methyl-beta-L-rhamnose; dTDP-4-oxo-alpha-D-xylose; dTDP-4-oxo-2-deoxy-alpha-D-pentos-2-ene; dTDP-4-oxo-2-deoxy-beta-L-xylose; dTDP-4-amino-2,4-dideoxy-beta-L-xylose; dTDP-4-methylamino-2,4-dideoxy-beta-L-xylose; dTDP-4-ethylamino-3-O-methyl-2,4-dideoxy-L-threo-pentopyranose; dTDP-3-methyl-4-oxo-alpha-D-ribopyranose; dTDP-madurosamine

This pathway is Polyketide sugar unit biosynthesis - Burkholderia multivorans ATCC 17616 (Tohoku).
KEGG pathway bmj00523
Class: Metabolism > Metabolism of terpenoids and polyketides

## Modules complete in this genome
  dTDP-L-Rha biosynthesis, Glc-1P => dTDP-L-Rha (M00793)

## Related pathways
  Novobiocin biosynthesis; Amino sugar and nucleotide sugar metabolism; Streptomycin biosynthesis
